Organism: Oryza sativa ssp. japonica
Source: MapMan bin assignment (PLAZA 5.0)

Complex (4):
LOC4345160, LOC4337984, LOC4345684, LOC4325355

Subgroup 2 (1):
LOC4332515

Subgroup 3 (2):
- LOC4328607 (dnaJ protein P58IPK homolog A-like)
- P58B

Subgroup 4 (1):
- LOC4351914 (dnaJ protein ERDJ7-like)

Nucleotide exchange factor (1):
- LOC4330492 (heat shock 70 kDa protein 17)

Nucleotide exchange factor (1):
- LOC4347551 (hsp70 nucleotide exchange factor FES1)

MapMan bin: Protein homeostasis > protein quality control > ER Quality Control (ERQC) machinery > BiP chaperone system
Identifier: 19.1.1.2
Parent bin: Protein homeostasis > protein quality control > ER Quality Control (ERQC) machinery
Child terms with annotated genes: Protein homeostasis > protein quality control > ER Quality Control (ERQC) machinery > BiP chaperone system > ERdj3B-BiP-SDF2 chaperone complex (4); Protein homeostasis > protein quality control > ER Quality Control (ERQC) machinery > BiP chaperone system > co-chaperone (ERdj3a) (1); Protein homeostasis > protein quality control > ER Quality Control (ERQC) machinery > BiP chaperone system > co-chaperone (P58/ERdj6) (2); Protein homeostasis > protein quality control > ER Quality Control (ERQC) machinery > BiP chaperone system > co-chaperone (ERdj7) (1); Protein homeostasis > protein quality control > ER Quality Control (ERQC) machinery > BiP chaperone system > nucleotide exchange factor (Grp170) (1); Protein homeostasis > protein quality control > ER Quality Control (ERQC) machinery > BiP chaperone system > nucleotide exchange factor (Sil1) (1)
